AGORA2 Staphylococcus simulans ACS 120 V Sch1: Exchange/demand reaction
Organism: Staphylococcus simulans ACS 120 V Sch1
496 reactions and 112 genes.

reaction | equation | compartment | EC | gene rule | PMID
DM_atp_c_: Demand for ATP, Cytosolic | ATP + H2O → ADP + H+ + phosphate | cytosol | - | - | -
dreplication: DNA replication | → DNA replication | cytosol | - | g.28050.CDS.1216 and unknown gene and g.28050.CDS.760 and g.28050.CDS.1254 and g.28050.CDS.299 and g.28050.CDS.2249 and g.28050.CDS.1499 and g.28050.CDS.1151 and g.28050.CDS.313 and g.28050.CDS.2314 and g.28050.CDS.1492 and (g.28050.CDS.499 or g.28050.CDS.2238) and g.28050.CDS.1342 and g.28050.CDS.759 and g.28050.CDS.188 and (g.28050.CDS.1779 or g.28050.CDS.1728) and g.28050.CDS.1264 and g.28050.CDS.153 and g.28050.CDS.1477 and g.28050.CDS.2084 and g.28050.CDS.965 and g.28050.CDS.1040 and g.28050.CDS.998 | -
pbiosynthesis: Protein biosynthesis | → Protein biosynthesis | cytosol | - | unknown gene and g.28050.CDS.1825 and (g.28050.CDS.1839 or g.28050.CDS.1566) and g.28050.CDS.1356 and g.28050.CDS.624 and g.28050.CDS.463 and g.28050.CDS.28 and g.28050.CDS.375 and g.28050.CDS.922 and g.28050.CDS.1871 and g.28050.CDS.444 and g.28050.CDS.252 and g.28050.CDS.2194 and g.28050.CDS.251 and g.28050.CDS.349 and g.28050.CDS.2062 and g.28050.CDS.1362 and g.28050.CDS.1706 and g.28050.CDS.268 and g.28050.CDS.823 and g.28050.CDS.1544 and g.28050.CDS.440 and g.28050.CDS.1389 and g.28050.CDS.1821 and g.28050.CDS.1717 and g.28050.CDS.1482 and g.28050.CDS.1428 and g.28050.CDS.340 and g.28050.CDS.1265 and (g.28050.CDS.147 or g.28050.CDS.1403) and g.28050.CDS.905 and g.28050.CDS.858 and g.28050.CDS.2118 and g.28050.CDS.713 and g.28050.CDS.1973 and g.28050.CDS.1185 and g.28050.CDS.2178 and g.28050.CDS.1764 and g.28050.CDS.1516 and g.28050.CDS.1751 and g.28050.CDS.1759 and g.28050.CDS.524 and g.28050.CDS.2206 and g.28050.CDS.1467 and g.28050.CDS.806 and unknown gene and g.28050.CDS.750 and g.28050.CDS.694 and g.28050.CDS.1669 and g.28050.CDS.1595 and g.28050.CDS.679 and g.28050.CDS.630 and g.28050.CDS.1659 and g.28050.CDS.1893 and g.28050.CDS.795 and g.28050.CDS.101 and g.28050.CDS.404 and g.28050.CDS.1409 and g.28050.CDS.356 and g.28050.CDS.1033 and g.28050.CDS.1282 and g.28050.CDS.1070 and g.28050.CDS.617 and g.28050.CDS.994 and g.28050.CDS.341 and g.28050.CDS.1060 and g.28050.CDS.2358 and g.28050.CDS.1055 and g.28050.CDS.1656 and g.28050.CDS.1572 and g.28050.CDS.1921 and g.28050.CDS.830 and g.28050.CDS.1642 and g.28050.CDS.824 and g.28050.CDS.1846 and g.28050.CDS.158 and unknown gene | -
rtranscription: RNA transcription | → RNA transcription | cytosol | - | g.28050.CDS.1237 and g.28050.CDS.1038 and g.28050.CDS.1347 and g.28050.CDS.1608 and g.28050.CDS.888 and g.28050.CDS.785 and g.28050.CDS.397 and g.28050.CDS.1860 and g.28050.CDS.1010 and g.28050.CDS.1382 and unknown gene and g.28050.CDS.1864 and g.28050.CDS.406 | -
Boundary reactions, cytosol, leaves the system: 5-Methylthio-D-ribose; Sodium; Biotin; 5-Deoxyadenosine; L-homocysteine; teichuronic acid (GlcA + GalNac, 45 repeating unit); [ThiS protein].
Boundary reactions, cytosol, both ways: 4,5-dihydroxy-2,3-pentanedione; Produced biomass; Peptidoglycan polymer (n-1 subunits); Sulfur; Thiocarboxy-[ThiS protein].
Boundary reactions, extracellular space, both ways: 1,2-Diacyl-sn-glycerol (dioctadecanoyl, n-C18:0); 1-hydroxy S-ibuprofen; 1-hydroxy S-ibuprofen-glucuronide; 1-OH-midazolam-glucuronide; 1-OH-midazolam; meso-2,6-Diaminoheptanedioate; 2-hydroxy-atorvastatin-acid / ortho-hydroxy-atorvastatin acid; 2-hydroxy-atorvastatin-acyl-glucuronide; 2-hydroxy-atorvastatin-lactone / ortho-hydroxy-atorvastatin lactone; 2-hydroxy-atorvastatin-lactone-glucuronide; 2-hydroxy-S-ibuprofen; 2-hydroxy S-ibuprofen-glucuronide; 2-Hydroxycarbamazepine; 2-Hydroxy Carbamazepine Glucuronide; 2-Hydroxymetronidazole; 2-Hydroxymetronidazole Glucuronide; 3-hydroxy S-ibuprofen; 3-hydroxy S-ibuprofen-glucuronide; 3-methoxy-acetaminophen; 3-methyl-2-oxopentanoate; 3-Hydroxycarbamazepine; 3-Hydroxy Carbamazepine Glucuronide; 3-Hydroxydesloratadine; 3-Hydroxydesloratadine Glucuronide; 3-Hydroxy N-Desethylamiodarone (3-Hydroxy_MDEA) (M8); 3-Hydroxy N-Desethylamiodarone Glucuronide (3-Hydroxy_MDEA_Glc) (M15); 3-Hydroxymorphinan; 3-Hydroxymorphinan O-Glucuronide; 4-Aminobenzoate; 4-Amino-5-hydroxymethyl-2-methylpyrimidine; 4-Dehydroxytempol; 4-Dehydroxytempol 1-O-Glucuronide; 4-hydroxybenzoate; 4-OH-midazolam-glucuronide; 4-Hydroxydiclofenac; 4-Hydroxydiclofenac Glucuronide; 4-Hydroxybenzyl Ketoprofen; 4-Hydroxybenzyl Ketoprofen Glucuronide; 4-Hydroxy Levamisole (M1); 4-Hydroxy Levamisole Glucuronide; 4-Hydroxymethamphetamine; 4-Hydroxymethamphetamine Glucuronide; 4-Hydroxypropanolol; 4-Hydroxypropranolol Glucuronide; 4-Hydroxytriazolam; 4-Hydroxy Triazolam Glucuronide; 4-Hydroxyvoriconazole; 4-Hydroxyvoriconazole Glucuronide; 4-OH-midazolam; 5-Aminosalicylic Acid (Mesalamine); 5-Fluorouracil; 5-Hydroxy-Sulfapyridine; 5-Hydroxy-Sulfapyridine-O-Glucuronide; 5-hydroxy-fluvastatin; 5-hydroxy-fluvastatin-glucuronide; 6-beta-OH-gliclazide; 6-beta-OH-gliclazide-glucuronide; 6-hydroxy-fluvastatin; 6-hydroxy-fluvastatin-glucuronide; 7-Aminoclonazepam; 7-beta-OH-gliclazide; 7-beta-OH-gliclazide-glucuronide; 7-hydroxy-Efavirenz; 7-hydroxy-Efavirenz Glucuronide; 8,14-Dihydroxyefavirenz; 8,14-Dihydroxyefavirenz Glucuronide; 8-hydroxy-Efavirenz; 8-hydroxy-Efavirenz Glucuronide; N-Hydroxylated Phenacetin; N-Hydroxylated Phenacetin Glucuronide; R-6-Hydroxywarfarin; R-6-Hydroxywarfarin Glucuronate; R-7-Hydroxywarfarin; R-7-Hydroxy Warfarin Glucuronate; R-8-Hydroxywarfarin; R-8-Hydroxywarfarin Glucuronate; S-4-Hydroxywarfarin; S-4-Hydroxywarfarin Glucuronate; S-6-Hydroxywarfarin; S-6-Hydroxywarfarin Glucuronate; Acetate; N-Acetyl-5-Aminosalicylic Acid; Acetyl 4-Aminobenzoylglycine; Acetyl 4-Aminobenzoylglycine Glucuronide; Acetaldehyde; N-acetyl-D-glucosamine; N-Acetylisoniazid; acetaminophen/ paracetamol; Acetaminophen Glucuronide; Acetaminophen glucuronide; Adenosine; Adenosylcobalamin; D-alanine; L-alanine; L-alanyl-L-aspartate; L-alanyl-L-glutamine; L-alanyl-L-glutamate; L-alanylglycine; L-alanyl-L-histidine; L-alanyl-L-leucine; L-alanyl-L-threonine; Allantoin; 4-Hydroxyalprazolam; 4-Hydroxyalprazolam Glucuronide; Alpha-Hydroxyalprazolam; Alpha-Hydroxyalprazolam Glucuronide; Desmethylalfentanil (AM14); Desmethylalfentanil Glucuronide (AM14 Glucuronide); AM1c (cyclosporine); AM1c-glucuronide (cyclosporine); N-(4-Hydroxyphenyl)Propanamide (AM5); N-(4-Hydroxyphenyl)Propanamide Glucuronide (AM5 Glucuronide); Desmethylnoralfentanil (AM6); Desmethylnoralfentanil Glucuronide (AM6 Glucuronide); Amiodarone; Carboxylamiodarone (M12); Carboxylamiodarone Glucuronide (M19); Amiodarone Glucuronide (M16); 4-Aminobenzoylglycine; 4-Aminobenzoylglycine Glucuronide; Oxidation Product Of M3 M6; Amantadine M6 Glucuronide; 7-Amino Nitrozepam; Arbutin; L-arginine; Arsenobetaine; L-asparagine; arsenite; arsenate; atorvastatin-acid; atorvastatin-acyl-glucuronide / G2; atorvastatin-ether-glucuronide -G1; atorvastatin-lactone; atorvastatin-lactone-ether-glucuronide / G3; (Bis-(P-Hydroxyphenyl)-Pyridyl-2-Methane; Bis-(P-Hydroxy-Phenyl)-Pyridyl-2-Methane Glucuronide; BILR 355; BILR M10; BILR M12; BILR M14; BILR M15; BILR M16; BILR M7; Bosentan; Bosentan Glucuronide; Biotin; benzoate; Benzoic Acid Glucuronide; Benzamide; calcium(2+).
Boundary reactions, extracellular space, both ways: S-carboxy ibuprofen; S-carboxy ibuprofen glucuronide; Carbamazepine; Carbamazepine Glucuronide; Cadmium; CD6168; CD6168 Glucuronide; L-cysteinylglycine; Chloramphenicol; Chloramphenicol 3-Glucuronide; Choline; Choline sulfate; Citrate; Chloride; Celecoxib; Carboxycelecoxib; Carboxycelecoxib Glucuronide; Celecoxib Glucuronide; Clopidogrel Carboxylic Acid; Clopidogrel Acyl-Beta-D-Glucuronide; Carbon dioxide; Co2+; L-Carnitine; cerivastatin-M1; cerivastatin-M23; crotonobetaine; Cu2+; cerivastatin-M1-glucuronide; cerivastatin-M23-glucuronide; L-cysteine; Cytidine; Clonazepam; Deaminated Amiodarone (M5); Deaminated Amiodarone Glucuronide (M14); 2-deoxyadenosine; Diclofenac; Diclofenac Acyl Glucuronide; Deoxycytidine; Di-N-Desethylamiodarone (DDEA); Di-N-Desethylamiodarone Glucuronide Conjugate (DDEA_Glc); Desmethylastemizole; Desmethylastemozole Glucuronide; Gemcitabine; 2,2-Difluorodeoxyuridine; Deoxyguanosine; Diacetyl; Digoxin; Digoxin 16-Glucuronide; Deoxyinosine; Deleobuvir; Deleobuvir Glucuronide; 5-O-Desmethyl Donepezil; 6-O-Desmethyldonepezil; Donepezil Metabolite M11; Donepezil Metabolite M12; Donepezil Metabolite M13; Donepezil Metabolite M14; Donepezil Metabolite M9; Etravarine Dihydroxylated (M4, M5, M6); Etravarine Dihydroxylated Glucuronide; Dihydroxyvoriconazole; Dihydroxyvoriconazole Glucuronide; 2-deoxy-D-ribose; Deoxyuridine; Dextrorphan; Dextrorphan O-Glucuronide; Efavirenz; Efavirenz Glucuronide; Eltrombopag; Eltrombopag Glucuronide (M2); Eltrombopag M3 (Glucuronide Conjugate); Eltrombopag M4 (Glucuronide Conjugate); Estradiol c; Estriol c; Estrone cytosol; Ethanol; Ezetimibe; Ezetimibe Glucuronide; 5-Fluorocytosine; Fe2+; Fe3+; Ferrichrome; Folate; Formate; D-Fructose; fluvastatin; fluvstatin-glucuronide; des-isopropyl-dihydro-fluvastatin-tetranor; des-isopropyl-dihydro-fluvastatin-tetranor-glucuronide; D-Galactose; galactitol; D-Glucosamine; gamma-butyrobetaine; glycolaldehyde; glucuronide-conjugate of 3-methoxy-acetaminophen; D-glucose; D-gluconate; D-glucuronate; L-glutamine; Galantamine; Galantamine Glucuronide; L-glutamate; Glycine; Glycyl-L-asparagine; Glycyl-L-aspartate; glycine betaine; Glycerol; Glycerol 3-phosphate; Gly-Cys; Glycyl-L-glutamine; Glycyl-L-glutamate; Glycylleucine; Glycyl-L-methionine; Glycylphenylalanine; Glycylproline; Glycyl-L-tyrosine; Gemfibrozil; Gemfibrozil 1-O-Beta-Glucuronide; Gemfibrozil M1 (4-Ring Hydroxylated Metabolite); Gemfibrozil M2 (Benzyl Alcohol Metabolite); Gemfibrozil M3 (Benzoic Acid Metabolite); M3 Glucuronide; M2 Glucuronide; M1 Glucuronide; glucuronide-thiomethyl-acetaminophen conjugate; Guanine; proton; Water; Hg2+; L-histidine; Hesperetin; Hesperetin 3,7-Diglucuronide; Hesperetin 3-O-Glucuronide (Aglycone Of Hesperidin); Hesperetin 3-O-Sulfate; Hesperetin 3-O-Glucuronide 7-Sulfate; Hesperetin 7-O-Glucuronide (Aglycone Of Hesperidin); Hesperetin 7-O-Sulfate; Hesperetin 7-O-Glucuronide 3-Sulfate; ibuprofen-S; ibuprofen acyl glucuronide; L-isoleucine; Indomethacin; Indomethacin Glucuronide; myo-inositol; Inosine; Indinavir; Indanyl Glucuronide M1; Isoniazid; Isosorbide 5-Mononitrate; Isosorbide 5-Mononitrate 2-Beta-D-Glucuronide.
Boundary reactions, extracellular space, both ways: potassium; Ketoprofen (2-(3-Benzoylphenyl)Propionic Acid); Ketoprofen Glucuronide; D-lactate; L-lactate; Lactulose; Lactose; L-leucine; Losartan-E3174/ losartan-M6; Losartan; Losartan-N1-glucuronide; Losartan-M4 (glucuronide derivative); Losartan-N2-glucuronide / Losartan-M7; L-lysine; Maltose; D-Mannose; Midazolam; Midazolam Glucuronide; Midazolam-Glucuronide; Melibiose; D-Methionine; L-methionine; L-methionyl-L-alanine; L-Methionine Sulfoxide; magnesium; Misonidazole; Misonidazole Glucuronide; Mn2+; D-Mannitol; Menaquinone 8; Morphine; Morphine 3-Glucuronide; Morphine 6-Glucuronide; Metronidazole; Metronidazole Beta-D-Glucuronide; Nitrous oxide; Sodium; Nicotinate; Nitrosochloramphenicol; Ammonium; nickel; Nitric oxide; Nitrite; Nitrate; Nisoldipine (M5); Nisoldipine (M5) Glucuronide; Norverapamil; Norverapamil Glucuronide; Nitrazepam, Benzalin, Neozepam; O2; O-Desmethylepigalantamine; O-Desmethylepigalantamine Glucuronide; O-Desmethylgalantamine; O-Desmethylgalantamine Glucuronide; Etravarine Monohydroxylated (M1, M2, M3); Etravarine Monohydroxylated Glucuronide (M7); P-Hydroxyphenobarbital; Phenobarbital O-Glucuronide; Ornithine; oxalate(2-); Lead; L-phenylalanine; Protoheme; p-hydroxyphenylpropionic acid; 3-(3-Hydroxyphenyl)Propionate Glucuronide; Phenacetin Glucuronide; hydrogenphosphate; (R)-Pantothenate; Diphosphate; L-proline; Probenecid; Probenecid Acyl Beta-D-Glucuronide; Prontosil; Prontosil Glucuronide; Propranolol; Propranolol Glucuronide; Paroxetine Mi; Paroxetine Mii; Paroxetine Mii Glucuronide; Paroxetine Mi Glucuronide; Putrescine; pitavastatin; pitavastatin-glucuronide; pravastatin; pravastatin glucuronide; Pyridoxamine; Pyridoxal; Pyridoxine; R406; Lactam N-Glucuronide Of R406; R529; Glucuronide R529; Regorafenib; Repaglinide; Repaglinide Acyl-Beta-D-Glucuronide; D-ribose; Riboflavin; SKF 104557 (N-Despropyl Ropinirole); SKF 104557 Carbamyl Glucuronide; SKF 96990; SKF 96990 Glucuronide; Hydroxy Ropinirole; SKF 89124 Glucuronide; rosuvastatin; rosuvastatin-glucuronide; Salicin; Sb-611855 (Intermediate Of M3); Sb_Y (Intermediate Of M4); D-glucitol; SCH 488128; SCH 57871; SCH 57871 Glucuronide; D-serine; L-serine; Nw 1689 (N-Dealkylated Safinamide); Nw 1689 Acyl Glucuronide; Sulfathiazole; Sulfathiazole Glucuronide; simvastatin-acyl-glucuronide; 2-Sulfamoylacetylphenol; 2-Sulfamoylacetylphenol Glucuronide; simvastatin dihydroxy acid form; SN-38; SN38 glucuronide; sulfate; Spermidine; Sulfinpyrazone; Sulfinpyrazone Glucuronide; Sulfinpyrazone Sulfone; Sulfinpyrazone Sulfone Glucuronide; Sitagliptin; Sitagliptin M3 (Ether Glucuronide Conjugate Of A Hydroxylated Derivative); Sitagliptin M4 (N-Carbomyl Glucuronide Conjugate); Succinate; Sucrose; N-(2-Methyl-3-Chlorophenyl)-Anthranilic Acid; Troglitazone; Troglitazone Glucuronide; Thiamin; thiomethyl-sulphoxide-conjugate-acetaminophen; Thymidine; Tolfenamic Acid; Tolfenamic Acid 1A; Tolfenamic Acid 1B; Tolfenamic Acid 1X; Tolfenamic Acid 2; Tolfenamic Acid 2A; Tolfenamic Acid 3; Tolfenamic Acid 4; N-(2-Hydroxymethyl-3-Chlorophenyl)-Anthranilic Acid.
Boundary reactions, extracellular space, both ways: N-(2-Hydroxymethyl-3-Chloro-4-Hydroxyphenyl)-Anthranilic Acid; N-(2-Formyl-3-Chlorophenyl) Anthranilic Acid; N-(2-Methyl-3- Chloro-4-Hydroxyphenyl)-Anthranilic Acid; Tolfenamic Acid M4A; N-(2-Methyl-3-Chloro-5-Hydroxyphenyl)-Anthranilic Acid; Tolfenamic Acid M5A; Tolfenamic Acid M5B; N-(2-Carboxy-3-Chlorophenyl)-Anthranilic Acid; N-(2-Methyl-3-Chloro-4-Metoxyphenyl)-Anthranilic Acid; Telmisartan; Telmisartan Glucuronide; thiomethyl-conjugate-acetaminophen; Tolcapone; Tolcapone N-Acetyl Amino Metabolite; Tolcapone N-Acetyl Amino Glucuronide; Tolcapone Amine Derivative; Tolcapone Amine Glucuronide; Tolcapone 3-Beta-D-Glucuronide; Tempol 1-O-Glucuronide And 4-O-Glucoside; Tempol 4-O-Glucoside; Tempol 4-O-Glucuronide; Tempol Hydroxylamine; Trehalose; thiomethyl-sulphoxide-acetaminophen-glucuronide; uracil; Urea; Uridine; L-valine; Xanthine; Zinc.

Genes: g.28050.CDS.1216, g.28050.CDS.760, g.28050.CDS.1254, g.28050.CDS.299, g.28050.CDS.2249, g.28050.CDS.1499, g.28050.CDS.1151, g.28050.CDS.313, g.28050.CDS.2314, g.28050.CDS.1492, g.28050.CDS.499, g.28050.CDS.2238, g.28050.CDS.1342, g.28050.CDS.759, g.28050.CDS.188, g.28050.CDS.1779, g.28050.CDS.1728, g.28050.CDS.1264, g.28050.CDS.153, g.28050.CDS.1477, g.28050.CDS.2084, g.28050.CDS.965, g.28050.CDS.1040, g.28050.CDS.998, g.28050.CDS.1825, g.28050.CDS.1839, g.28050.CDS.1566, g.28050.CDS.1356, g.28050.CDS.624, g.28050.CDS.463, g.28050.CDS.28, g.28050.CDS.375, g.28050.CDS.922, g.28050.CDS.1871, g.28050.CDS.444, g.28050.CDS.252, g.28050.CDS.2194, g.28050.CDS.251, g.28050.CDS.349, g.28050.CDS.2062, g.28050.CDS.1362, g.28050.CDS.1706, g.28050.CDS.268, g.28050.CDS.823, g.28050.CDS.1544, g.28050.CDS.440, g.28050.CDS.1389, g.28050.CDS.1821, g.28050.CDS.1717, g.28050.CDS.1482, g.28050.CDS.1428, g.28050.CDS.340, g.28050.CDS.1265, g.28050.CDS.147, g.28050.CDS.1403, g.28050.CDS.905, g.28050.CDS.858, g.28050.CDS.2118, g.28050.CDS.713, g.28050.CDS.1973, g.28050.CDS.1185, g.28050.CDS.2178, g.28050.CDS.1764, g.28050.CDS.1516, g.28050.CDS.1751, g.28050.CDS.1759, g.28050.CDS.524, g.28050.CDS.2206, g.28050.CDS.1467, g.28050.CDS.806, g.28050.CDS.750, g.28050.CDS.694, g.28050.CDS.1669, g.28050.CDS.1595, g.28050.CDS.679, g.28050.CDS.630, g.28050.CDS.1659, g.28050.CDS.1893, g.28050.CDS.795, g.28050.CDS.101, g.28050.CDS.404, g.28050.CDS.1409, g.28050.CDS.356, g.28050.CDS.1033, g.28050.CDS.1282, g.28050.CDS.1070, g.28050.CDS.617, g.28050.CDS.994, g.28050.CDS.341, g.28050.CDS.1060, g.28050.CDS.2358, g.28050.CDS.1055, g.28050.CDS.1656, g.28050.CDS.1572, g.28050.CDS.1921, g.28050.CDS.830, g.28050.CDS.1642, g.28050.CDS.824, g.28050.CDS.1846, g.28050.CDS.158, g.28050.CDS.1237, g.28050.CDS.1038, g.28050.CDS.1347, g.28050.CDS.1608, g.28050.CDS.888, g.28050.CDS.785, g.28050.CDS.397, g.28050.CDS.1860, g.28050.CDS.1010, g.28050.CDS.1382, g.28050.CDS.1864, g.28050.CDS.406